MapMan bin: Enzyme classification > EC_5 isomerases > EC_5.2 cis-trans-isomerase
Species: Davidia involucrata
Database: MapMan bin assignment (PLAZA 5.0)
Identifier: 50.5.2
Parent bin: Enzyme classification > EC_5 isomerases

Genes assigned to this bin (6):
Dinv44290, Dinv42912, Dinv43188, Dinv15182, Dinv16627, Dinv14828
